Organism: Octodon degus. Proteins placed by automatic annotation (unreviewed entries).

Sub-pathway: L-ascorbate from UDP-alpha-D-glucuronate
Step 4 of 4: L-gulonolactone oxidase (EC 1.1.3.8). Genes: LOC101586622 (A0A6P3VAX9)
  L-gulono-1,4-lactone + O2 = L-ascorbate + H2O2 + H(+) [RHEA:32363]

Pathway: L-ascorbate biosynthesis via UDP-alpha-D-glucuronate pathway (cofactor biosynthesis) in Octodon degus.
